Peptidoglycan recycling in Rhizorhabdus histidinilytica

Class: Cell wall biogenesis. Proteins placed by automatic annotation (unreviewed entries).

Member: anhydro-N-acetylmuramic acid kinase (EC 2.7.1.170). Genes: anmK (SAMN06295920_11286, A0A1T5G7H3)
  1,6-anhydro-N-acetyl-beta-muramate + ATP + H2O = N-acetyl-D-muramate 6-phosphate + ADP + H(+) [RHEA:24952]
